Pseudomonas_chlororaphis_subsp__chlororaphis_GP72_SEED_model (auz107/DS_Lab): Fatty acid biosynthesis
Organism: Pseudomonas chlororaphis
27 reactions and 34 genes.
The model file names no subsystems; reactions are grouped by the subsystem or pathway that their identifiers have in BiGG, VMH, KEGG or MetaCyc, so a group may be only a fragment of its pathway.

1. (3R)-3-Hydroxyoctanoyl-[acyl-carrier-protein]:NADP+ oxidoreductase, EC 2.3.1.86
   (R)-3-Hydroxyoctanoyl-[acyl-carrier protein] + NADP <-> H+ + 3-oxooctanoyl-acp + NADPH  (cytosol_0)
   Genes: kb|g.24349.CDS.2871 or kb|g.24349.CDS.3628 or kb|g.24349.CDS.3586 or kb|g.24349.CDS.2124 or kb|g.24349.CDS.4674 or kb|g.24349.CDS.3826 or kb|g.24349.CDS.5468 or kb|g.24349.CDS.2296 or kb|g.24349.CDS.1749 or kb|g.24349.CDS.444

2. Hexadecanoyl-[acyl-carrier protein:malonyl-CoA, EC 1.3.1.10
   H+ + (2E)-Hexadecenoyl-[acp] + NADPH -> NADP + hexadecanoyl-acp  (cytosol_0)
   Genes: kb|g.24349.CDS.2763

3. hexadecanoyl-ACP:[acyl-carrier-protein] transferase, EC 2.3.1.2
   hexadecanoyl-acp + CoA <-> Palmitoyl-CoA + ACP  (cytosol_0)
   Genes: kb|g.24349.CDS.149

4. dodecanoyl-[acyl-carrier-protein]:malonyl-[acyl-carrier-protein], EC 2.3.1.86
   H+ + Malonyl-acyl-carrierprotein- + Dodecanoyl-ACP <-> ACP + CO2 + 3-oxotetradecanoyl-acp  (cytosol_0)
   Genes: ((kb|g.24349.CDS.1582 or kb|g.24349.CDS.1566 or kb|g.24349.CDS.1848) and (kb|g.24349.CDS.3766 or kb|g.24349.CDS.546 or kb|g.24349.CDS.5429)) or kb|g.24349.CDS.947

5. (3R)-3-Hydroxytetradecanoyl-[acyl-carrier-protein]:NADP+, EC 2.3.1.86
   HMA + NADP <-> H+ + 3-oxotetradecanoyl-acp + NADPH  (cytosol_0)
   Genes: kb|g.24349.CDS.2871 or kb|g.24349.CDS.3628 or kb|g.24349.CDS.3586 or kb|g.24349.CDS.2124 or kb|g.24349.CDS.4674 or kb|g.24349.CDS.3826 or kb|g.24349.CDS.5468 or kb|g.24349.CDS.2296 or kb|g.24349.CDS.1749 or kb|g.24349.CDS.444

6. malonyl-ACP:[acyl-carrier-protein] transferase, EC 2.3.1.39
   ACP + Malonyl-CoA <-> Malonyl-acyl-carrierprotein- + CoA  (cytosol_0)
   Genes: kb|g.24349.CDS.149

7. butyryl-[acyl-carrier protein]:malonyl-[acyl-carrier-protein], EC 2.3.1.86
   Butyryl-ACP + H+ + Malonyl-acyl-carrierprotein- -> ACP + CO2 + 3-Oxohexanoyl-[acp]  (cytosol_0)
   Genes: ((kb|g.24349.CDS.1582 or kb|g.24349.CDS.1566 or kb|g.24349.CDS.1848) and (kb|g.24349.CDS.3766 or kb|g.24349.CDS.546 or kb|g.24349.CDS.5429)) or kb|g.24349.CDS.947

8. (3R)-3-Hydroxyhexanoyl-[acyl-carrier-protein]:NADP+ oxidoreductase, EC 2.3.1.86
   NADP + D-3-Hydroxyhexanoyl-[acp] <-> H+ + 3-Oxohexanoyl-[acp] + NADPH  (cytosol_0)
   Genes: kb|g.24349.CDS.2871 or kb|g.24349.CDS.3628 or kb|g.24349.CDS.3586 or kb|g.24349.CDS.2124 or kb|g.24349.CDS.4674 or kb|g.24349.CDS.3826 or kb|g.24349.CDS.5468 or kb|g.24349.CDS.2296 or kb|g.24349.CDS.1749 or kb|g.24349.CDS.444

9. acetyl-CoA:[acyl-carrier-protein] S-acetyltransferase, EC 2.3.1.86
   ACP + Acetyl-CoA <-> CoA + Acetyl-ACP  (cytosol_0)
   Genes: (kb|g.24349.CDS.1582 or kb|g.24349.CDS.1566 or kb|g.24349.CDS.1848) and (kb|g.24349.CDS.3766 or kb|g.24349.CDS.546 or kb|g.24349.CDS.5429)

10. Acyl-[acyl-carrier-protein]:malonyl-[acyl-carrier-protein], EC 2.3.1.86
   H+ + Malonyl-acyl-carrierprotein- + Acetyl-ACP -> ACP + CO2 + Acetoacetyl-ACP  (cytosol_0)
   Genes: ((kb|g.24349.CDS.1582 or kb|g.24349.CDS.1566 or kb|g.24349.CDS.1848) and (kb|g.24349.CDS.3766 or kb|g.24349.CDS.546 or kb|g.24349.CDS.5429)) or kb|g.24349.CDS.947

11. (3R)-3-Hydroxybutanoyl-[acyl-carrier protein]:NADP+ oxidoreductase, EC 2.3.1.86
   NADP + (R)-3-Hydroxybutanoyl-[acyl-carrier protein] <-> H+ + Acetoacetyl-ACP + NADPH  (cytosol_0)
   Genes: kb|g.24349.CDS.2871 or kb|g.24349.CDS.3628 or kb|g.24349.CDS.3586 or kb|g.24349.CDS.2124 or kb|g.24349.CDS.4674 or kb|g.24349.CDS.3826 or kb|g.24349.CDS.5468 or kb|g.24349.CDS.2296 or kb|g.24349.CDS.1749 or kb|g.24349.CDS.444

12. hexanoyl-[acyl-carrier protein]:malonyl-[acyl-carrier-protein], EC 2.3.1.86
   H+ + Hexanoyl-ACP + Malonyl-acyl-carrierprotein- -> ACP + CO2 + 3-oxooctanoyl-acp  (cytosol_0)
   Genes: ((kb|g.24349.CDS.1582 or kb|g.24349.CDS.1566 or kb|g.24349.CDS.1848) and (kb|g.24349.CDS.3766 or kb|g.24349.CDS.546 or kb|g.24349.CDS.5429)) or kb|g.24349.CDS.947

13. Decanoyl-[acyl-carrier protein]:malonyl-[acyl-carrier-protein], EC 2.3.1.86
   Decanoyl-ACP + H+ + Malonyl-acyl-carrierprotein- -> 3-oxododecanoyl-acp + ACP + CO2  (cytosol_0)
   Genes: ((kb|g.24349.CDS.1582 or kb|g.24349.CDS.1566 or kb|g.24349.CDS.1848) and (kb|g.24349.CDS.3766 or kb|g.24349.CDS.546 or kb|g.24349.CDS.5429)) or kb|g.24349.CDS.947

14. (3R)-3-Hydroxydodecanoyl-[acyl-carrier-protein]:NADP+ oxidoreductase, EC 2.3.1.86
   NADP + D-3-Hydroxydodecanoyl-[acp] <-> 3-oxododecanoyl-acp + H+ + NADPH  (cytosol_0)
   Genes: kb|g.24349.CDS.2871 or kb|g.24349.CDS.3628 or kb|g.24349.CDS.3586 or kb|g.24349.CDS.2124 or kb|g.24349.CDS.4674 or kb|g.24349.CDS.3826 or kb|g.24349.CDS.5468 or kb|g.24349.CDS.2296 or kb|g.24349.CDS.1749 or kb|g.24349.CDS.444

15. Tetradecanoyl-[acyl-carrier protein]:malonyl-[acyl-carrier-protein], EC 2.3.1.86
   H+ + Malonyl-acyl-carrierprotein- + Myristoyl-ACP -> ACP + 3-oxohexadecanoyl-acp + CO2  (cytosol_0)
   Genes: ((kb|g.24349.CDS.1582 or kb|g.24349.CDS.1566 or kb|g.24349.CDS.1848) and (kb|g.24349.CDS.3766 or kb|g.24349.CDS.546 or kb|g.24349.CDS.5429)) or kb|g.24349.CDS.947

16. (3R)-3-Hydroxypalmitoyl-[acyl-carrier-protein]:NADP+ oxidoreductase, EC 2.3.1.86
   R-3-hydroxypalmitoyl-acyl-carrierprotein- + NADP <-> 3-oxohexadecanoyl-acp + H+ + NADPH  (cytosol_0)
   Genes: kb|g.24349.CDS.2871 or kb|g.24349.CDS.3628 or kb|g.24349.CDS.3586 or kb|g.24349.CDS.2124 or kb|g.24349.CDS.4674 or kb|g.24349.CDS.3826 or kb|g.24349.CDS.5468 or kb|g.24349.CDS.2296 or kb|g.24349.CDS.1749 or kb|g.24349.CDS.444

17. Octanoyl-[acyl-carrier protein]:malonyl-[acyl-carrier-protein], EC 2.3.1.86
   H+ + Malonyl-acyl-carrierprotein- + Octanoyl-ACP -> ACP + CO2 + 3-oxodecanoyl-acp  (cytosol_0)
   Genes: ((kb|g.24349.CDS.1582 or kb|g.24349.CDS.1566 or kb|g.24349.CDS.1848) and (kb|g.24349.CDS.3766 or kb|g.24349.CDS.546 or kb|g.24349.CDS.5429)) or kb|g.24349.CDS.947

18. (3R)-3-Hydroxydecanoyl-[acyl-carrier-protein]:NADP+ oxidoreductase, EC 2.3.1.86
   (R)-3-Hydroxydecanoyl-[acyl-carrier protein] + NADP <-> H+ + 3-oxodecanoyl-acp + NADPH  (cytosol_0)
   Genes: kb|g.24349.CDS.2871 or kb|g.24349.CDS.3628 or kb|g.24349.CDS.3586 or kb|g.24349.CDS.2124 or kb|g.24349.CDS.4674 or kb|g.24349.CDS.3826 or kb|g.24349.CDS.5468 or kb|g.24349.CDS.2296 or kb|g.24349.CDS.1749 or kb|g.24349.CDS.444

19. Decanoyl-[acyl-carrier protein]:malonyl-CoA, EC 1.3.1.10
   (2E)-Decenoyl-[acp] + H+ + NADPH -> Decanoyl-ACP + NADP  (cytosol_0)
   Genes: kb|g.24349.CDS.2763

20. Tetradecanoyl-[acyl-carrier protein]:malonyl-CoA, EC 1.3.1.10
   NADP + Myristoyl-ACP <-> H+ + (2E)-Tetradecenoyl-[acp] + NADPH  (cytosol_0)
   Genes: kb|g.24349.CDS.2763

21. (3R)-3-Hydroxypalmitoyl-[acyl-carrier-protein] hydro-lyase, EC 2.3.1.86
   (2E)-Tetradecenoyl-[acp] + H2O -> HMA  (cytosol_0)
   Genes: unknown gene

22. Dodecanoyl-[acyl-carrier protein]: malonyl-CoA, EC 1.3.1.10
   H+ + (2E)-Dodecenoyl-[acp] + NADPH -> NADP + Dodecanoyl-ACP  (cytosol_0)
   Genes: kb|g.24349.CDS.2763

23. Hexanoyl-[acyl-carrier protein]:oxoacyl- and enoyl-reducing and, EC 1.3.1.10
   H+ + (2E)-Hexenoyl-[acp] + NADPH -> NADP + Hexanoyl-ACP  (cytosol_0)
   Genes: kb|g.24349.CDS.2763

24. Acetyl-CoA:carbon-dioxide ligase (ADP-forming), EC 6.4.1.2
   ATP + H2CO3 + Acetyl-CoA <-> H+ + Phosphate + ADP + Malonyl-CoA  (cytosol_0)
   Genes: kb|g.24349.CDS.3052 or (kb|g.24349.CDS.3450 or kb|g.24349.CDS.1950)

25. Octanoyl-[acyl-carrier protein]:malonyl-CoA, EC 1.3.1.10
   (2E)-Octenoyl-[acp] + H+ + NADPH -> NADP + Octanoyl-ACP  (cytosol_0)
   Genes: kb|g.24349.CDS.2763

26. Palmitate:CoA ligase (AMP-forming), EC 6.2.1.3
   H+ + ATP + Palmitate + CoA -> Palmitoyl-CoA + AMP + PPi  (cytosol_0)
   Genes: kb|g.24349.CDS.3627 or kb|g.24349.CDS.998 or kb|g.24349.CDS.3863 or kb|g.24349.CDS.2945 or kb|g.24349.CDS.5378 or kb|g.24349.CDS.4091 or kb|g.24349.CDS.2864 or kb|g.24349.CDS.3124 or kb|g.24349.CDS.1929 or kb|g.24349.CDS.5018 or kb|g.24349.CDS.924 or kb|g.24349.CDS.215

27. Butyryl-[acyl-carrier protein]:malonyl-CoA, EC 1.3.1.10
   H+ + But-2-enoyl-[acyl-carrier protein] + NADPH -> Butyryl-ACP + NADP  (cytosol_0)
   Genes: kb|g.24349.CDS.2763